Pathway: Chemical carcinogenesis - receptor activation - Marmota marmota marmota (Alpine marmot)
KEGG pathway mmma05207
Organism: Marmota marmota marmota (Alpine marmot) (Eukaryotes > Animals > Mammals > Rodents)
Derived from the reference map by orthology, which does not show that the pathway is active here.
Class: Human Diseases > Cancer: overview

Carcinogenesis is a multistage process that consists of initiation, promotion, and progression stages. Chemicals or environmental factors may act at any of these stages to induce and/or enhance the carcinogenic process. Based on their mode-of-action, carcinogens can be classified as genotoxic or non-genotoxic. Genotoxic agent begins their action at the deoxyribonucleic acid (DNA) level, causing DNA damage through several mechanisms. Non-genotoxic carcinogens are chemicals that cause the development of tumors through multiple non-genotoxic events and epigenetic alterations without direct interaction with DNA. One non-genotoxic mechanism involves receptor activation. Biological mechanisms involving receptor activation fall into two broad categories: (i) those that involve cell surface receptors and some intracellular receptors that activate signal transduction pathways, resulting in biological responses, including gene transcription, and (ii) those that involve intracellular receptors that translocate into the nucleus and act as transcription factors regulating gene expression. Both classes of receptors can be involved in mechanisms of carcinogenesis.

Interactions and regulation (reference wiring, genes placed by orthology)
* Nicotine activates 107148489 [CHRNA7], Chrna4/Chrnb2, Chrna3/Chrnb4 and Chrna3/Chrnb2.
* Chrna4/Chrnb2 activates Jak2.
* Jak2 activates Stat3.
* Stat3 induces expression of Ikbke and Ccnd1.
* 107148489 [CHRNA7] activates Arrb1/Arrb2 and Jak2.
* 4-(N-Nitrosomethylamino)-1-(3-pyridyl)-1-butanone activates 107148489 [CHRNA7], Chrna4/Chrnb2, Chrna3/Chrnb4 and Chrna3/Chrnb2.
* N'-Nitrosonornicotine activates 107148489 [CHRNA7], Chrna4/Chrnb2, Chrna3/Chrnb4 and Chrna3/Chrnb2.
* Calcium cation activates Pik3cb group (Pik3cb, Pik3ca, Pik3cd, Pik3r1, Pik3r3, Pik3r2) and Hras/Kras/Nras.
* Pik3cb group activates Phosphatidylinositol-3,4,5-trisphosphate.
* Phosphatidylinositol-3,4,5-trisphosphate activates Akt3/Akt1/Akt2.
* Akt3/Akt1/Akt2 activates Mtor, Nfkb1/Rela and Birc5/107147207 [BIRC5].
* Hras/Kras/Nras activates Raf1.
* Raf1 activates Map2k1/Map2k2 by phosphorylation.
* Map2k1/Map2k2 activates Mapk3/Mapk1 by phosphorylation.
* Mapk3/Mapk1 activates Fos, Jun, Myc and Bcl2.
* Raf1 activates Rb1.
* Rb1 has lost its interaction with E2f1.
* E2f1 induces expression of Birc5/107147207 [BIRC5], Xiap, Cdc6 and Cdc25a.
* Serotonin indirectly activates Prkca/Prkcb/Prkcg.
* Prkca/Prkcb/Prkcg activates Raf1.
* Bombesin indirectly activates Prkca/Prkcb/Prkcg.
* L-Adrenaline activates Adrb1/Adrb2/Adrb3.
* Adrb1/Adrb2/Adrb3 activates Gnas/107137583 [GNAS] and Gnai2/Gnai1/Gnai3.
* Gnai2/Gnai1/Gnai3 activates Pik3cb group.
* Akt3/Akt1/Akt2 inhibits Bad by phosphorylation.
* Gnas/107137583 [GNAS] activates Adcy1 group (Adcy1, Adcy2, Adcy3, Adcy4, Adcy5, Adcy6, Adcy7, Adcy8, Adcy9).
* Adcy1 group activates 3',5'-Cyclic AMP.
* 3',5'-Cyclic AMP activates Prkaca/Prkacb/107135580 [PKA].
* Prkaca/Prkacb/107135580 [PKA] activates Creb1 group (Creb1, Atf2, Atf4, Creb3l1, Creb3, Creb3l2, Creb3l4, Creb5, Atf6b) by phosphorylation.
* L-Noradrenaline activates Adrb1/Adrb2/Adrb3.
* Nicotine activates Adrb1/Adrb2/Adrb3 and Chrna9.
* Chrna9 activates Pik3cb group.
* Pik3cb group activates Rps6ka1 group (Rps6ka1, Rps6ka3, Rps6ka2, Rps6ka6).
* Akt3/Akt1/Akt2 activates Esr1/Esr2 by phosphorylation.
* Rps6ka1 group activates Esr1/Esr2.
* 4-(N-Nitrosomethylamino)-1-(3-pyridyl)-1-butanone activates Adrb1/Adrb2/Adrb3 and Chrna9.
* Bisphenol A activates Esr1/Esr2.
* Estradiol-17beta activates Esr1/Esr2.
* Bisphenol A activates Egfr.
* Egfr activates Grb2.
* Grb2 activates Sos1/Sos2.
* Sos1/Sos2 activates Hras/Kras/Nras.
* Mapk3/Mapk1 activates Esr1/Esr2 by phosphorylation.
* The complex of Vdr/Fos/Jun + Esr1/Esr2 induces expression of Chrna9 and Ccnd3.
* Arsenite/Sodium arsenite activates Egfr.
* Egfr activates Pik3cb group.
* Akt3/Akt1/Akt2 indirectly activates Mtor.
* Mtor inhibits Eif4ebp1/107151960 [EIF4EBP1] by phosphorylation.
* Mtor activates Rps6kb1/Rps6kb2 by phosphorylation.
* Progesterone activates Paqr7/Paqr8/Paqr5, Pgr and Ar.
* Paqr7/Paqr8/Paqr5 activates Pik3cb group.
* Medroxyprogesterone acetate activates Paqr7/Paqr8/Paqr5, Pgr and Ar.
* Pgr activates Pik3cb group and Grb2.
* Pgr induces expression of Ccnd1, Tnfsf11, Stat5a/107150572 [STAT5B], Bcl6, Klf5, Klf4, Wnt1, Notch2 and Jag1.
* Esr1/Esr2 induces expression of Egf, Fgf7 group (Fgf7, Fgf20, Fgf18, Fgf8, Fgf10, Fgf5, Fgf17, Fgf6, Fgf3, Fgf4, Fgf22, Fgf16, 107142234 [FGF]) and Dll4 group (Dll4, Dll3, 107153087 [DLL], 107153149 [DLL]).
* 2,3,7,8-Tetrachlorodibenzodioxin activates Ahr.
* Benzo[a]pyrene activates Ahr.
* Hexachlorobenzene activates Ahr.
* 3,3',4,4',5-Pentachlorobiphenyl activates Ahr.
* DDT activates Nr1i3.
* The complex of Ahr + Arnt induces expression of 107137939 [CYP1A1], 107137344 [CYP1B1], Ephx1 group (Ephx1, Ephx2, Ephx3, Ephx4), Mgst2 group (Mgst2, Mgst3, Gsto1, Gsto2, Mgst1, Gstm3, Gstm4, 107143994 [GST], 107143996 [GST], 107143997 [GST], 107143998 [GST], 107144001 [GST], 107144002 [GST], 107144003 [GST], 107144096 [GST], 107154533 [GST], 107154664 [GST], 107154665 [GST], 107154666 [GST], 107158576 [GST], 107158579 [GST]), 107133871 [UGT] group (107133871 [UGT], 107134958 [UGT], 107138814 [UGT], 107138815 [UGT], 107138816 [UGT], 107138818 [UGT], 107139268 [UGT], 107139270 [UGT], 107139271 [UGT], 107139272 [UGT], 107158795 [UGT], 107158800 [UGT]) and 107151434 [CYP2B]/107151634 [CYP2B].
* Bis(2-ethylhexyl)phthalate activates Ppara.
* Di(2-ethylhexyl) adipate activates Ppara.
* Nafenopin activates Ppara.
* Clofibrate activates Ppara.
* Phenobarbital activates Nr1i3.
* Gemfibrozil activates Ppara.
* Trichloroacetate activates Ppara.
* The complex of Nr1i3 + Rxra/Rxrb/Rxrg induces expression of 107151434 [CYP2B]/107151634 [CYP2B], 107133689 [CYP3A]/107155930 [CYP3A]/107155932 [CYP3A] and 107137939 [CYP1A1]/107137940 [CYP1A2].
* Ppara binds Rxra/Rxrb/Rxrg.

Genes
* 107133871: UDP-glucuronosyltransferase 2B31-like [K00699; EC 2.4.1.17]
* 107134958: UDP-glucuronosyltransferase 2B15-like [K00699; EC 2.4.1.17]
* 107138814: UDP-glucuronosyltransferase 1-6 isoform X1 [K00699; EC 2.4.1.17]
* 107138815: UDP-glucuronosyltransferase 1-2-like [K00699; EC 2.4.1.17]
* 107138816: UDP-glucuronosyltransferase 1A8-like [K00699; EC 2.4.1.17]
* 107138818: LOW QUALITY PROTEIN: UDP-glucuronosyltransferase 1A8-like [K00699; EC 2.4.1.17]
* 107139268: UDP-glucuronosyltransferase 2B31-like [K00699; EC 2.4.1.17]
* 107139270: UDP-glucuronosyltransferase 2B31-like isoform X1 [K00699; EC 2.4.1.17]
* 107139271: LOW QUALITY PROTEIN: UDP-glucuronosyltransferase 2B31-like [K00699; EC 2.4.1.17]
* 107139272: UDP-glucuronosyltransferase 2B31-like isoform X1 [K00699; EC 2.4.1.17]
* 107158795: UDP-glucuronosyltransferase 2A3-like isoform X1 [K00699; EC 2.4.1.17]
* 107158800: UDP-glucuronosyltransferase 2B15-like isoform X1 [K00699; EC 2.4.1.17]
* Mgst2 (107136669): microsomal glutathione S-transferase 2 isoform X1 [K00799; EC 2.5.1.18]
* 107143994: glutathione S-transferase A3-like isoform X1 [K00799; EC 2.5.1.18]
* 107143996: glutathione S-transferase alpha-3 [K00799; EC 2.5.1.18]
* 107143997: glutathione S-transferase alpha-3-like [K00799; EC 2.5.1.18]
* 107143998: glutathione S-transferase alpha-3-like isoform X3 [K00799; EC 2.5.1.18]
* 107144001: glutathione S-transferase alpha-3-like [K00799; EC 2.5.1.18]
* 107144002: glutathione S-transferase A1 [K00799; EC 2.5.1.18]
* 107144003: glutathione S-transferase A4 [K00799; EC 2.5.1.18]
* 107144096: glutathione S-transferase-like isoform X1 [K00799; EC 2.5.1.18]
* Mgst3 (107147437): microsomal glutathione S-transferase 3 [K00799; EC 2.5.1.18]
* Gsto1 (107149868): glutathione S-transferase omega-1 isoform X1 [K00799; EC 2.5.1.18]
* Gsto2 (107149870): glutathione S-transferase omega-2 [K00799; EC 2.5.1.18]
* Mgst1 (107152703): microsomal glutathione S-transferase 1 [K00799; EC 2.5.1.18]
* 107154533: glutathione S-transferase theta-4 [K00799; EC 2.5.1.18]
* 107154664: glutathione S-transferase theta-3 [K00799; EC 2.5.1.18]
* 107154665: glutathione S-transferase theta-1 isoform X1 [K00799; EC 2.5.1.18]
* 107154666: glutathione S-transferase theta-2B-like isoform X1 [K00799; EC 2.5.1.18]
* Gstm3 (107158574): glutathione S-transferase Mu 3 isoform X3 [K00799; EC 2.5.1.18]
* 107158576: glutathione S-transferase Mu 1 isoform X1 [K00799; EC 2.5.1.18]
* 107158579: glutathione S-transferase Mu 2 [K00799; EC 2.5.1.18]
* Gstm4 (107158580): glutathione S-transferase Mu 4 isoform X2 [K00799; EC 2.5.1.18]
* Pik3cb (107143149): phosphatidylinositol 4,5-bisphosphate 3-kinase catalytic subunit beta isoform isoform X1 [K00922; EC 2.7.1.153]
* Pik3ca (107149519): phosphatidylinositol 4,5-bisphosphate 3-kinase catalytic subunit alpha isoform [K00922; EC 2.7.1.153]
* Pik3cd (107155522): phosphatidylinositol 4,5-bisphosphate 3-kinase catalytic subunit delta isoform isoform X1 [K00922; EC 2.7.1.153]
* Ephx1 (107140500): epoxide hydrolase 1 [K01253; EC 3.3.2.9]
* Bad (107135974): bcl2-associated agonist of cell death [K02158]
* Bcl2 (107139463): apoptosis regulator Bcl-2 isoform X1 [K02161]
* Cdc6 (107150626): cell division control protein 6 [K02213]
* Nfkb1 (107141352): nuclear factor NF-kappa-B p105 subunit isoform X1 [K02580]
* Pik3r1 (107139438): phosphatidylinositol 3-kinase regulatory subunit alpha isoform X2 [K02649]
* Pik3r3 (107141811): phosphatidylinositol 3-kinase regulatory subunit gamma [K02649]
* Pik3r2 (107145061): phosphatidylinositol 3-kinase regulatory subunit beta [K02649]
* Prkca (107158309): protein kinase C alpha type [K02677; EC 2.7.11.13]
* Hras (107157108): GTPase HRas isoform X1 [K02833]
* Sos1 (107137015): son of sevenless homolog 1 [K03099]
* Sos2 (107143517): son of sevenless homolog 2 [K03099]
* Wnt1 (107148723): proto-oncogene Wnt-1 [K03209]
* Hsp90ab1 (107143959): heat shock protein HSP 90-beta [K04079]
* Hsp90aa1 (107150665): heat shock protein HSP 90-alpha isoform X1 [K04079]
* Adrb1 (107149908): adrenergic receptor beta-1 [K04141]
* Adrb2 (107142485): adrenergic receptor beta-2 [K04142]
* Adrb3 (107155352): adrenergic receptor beta-3 [K04143]
* 107135580: cAMP-dependent protein kinase catalytic subunit beta [K04345; EC 2.7.11.11]
* Prkaca (107144974): cAMP-dependent protein kinase catalytic subunit alpha [K04345; EC 2.7.11.11]
* Prkacb (107158295): cAMP-dependent protein kinase catalytic subunit beta isoform X1 [K04345; EC 2.7.11.11]
* Egf (107141390): LOW QUALITY PROTEIN: pro-epidermal growth factor [K04357]
* Fgf7 (107138118): fibroblast growth factor 7 [K04358]
* 107142234: fibroblast growth factor 4-like [K04358]
* Fgf20 (107142609): fibroblast growth factor 20 [K04358]
* Fgf18 (107147961): fibroblast growth factor 18 [K04358]
* Fgf8 (107149993): fibroblast growth factor 8 [K04358]
* Fgf10 (107151908): fibroblast growth factor 10 [K04358]
* Fgf5 (107153651): fibroblast growth factor 5 isoform X1 [K04358]
* Fgf17 (107153940): fibroblast growth factor 17 isoform X1 [K04358]
* Fgf6 (107154986): fibroblast growth factor 6 [K04358]
* Fgf3 (107156889): fibroblast growth factor 3 [K04358]
* Fgf4 (107156928): fibroblast growth factor 4 [K04358]
* Fgf22 (107157551): fibroblast growth factor 22 isoform X1 [K04358]
* Fgf16 (107159277): fibroblast growth factor 16 [K04358]
* Egfr (107146095): epidermal growth factor receptor isoform X1 [K04361; EC 2.7.10.1]
* Grb2 (107157785): growth factor receptor-bound protein 2 [K04364]
* Raf1 (107150090): RAF proto-oncogene serine/threonine-protein kinase isoform X2 [K04366; EC 2.7.11.1]
* Map2k1 (107138000): dual specificity mitogen-activated protein kinase kinase 1 isoform X1 [K04368; EC 2.7.12.2]
* Map2k2 (107157283): dual specificity mitogen-activated protein kinase kinase 2 [K04369; EC 2.7.12.2]
* Mapk3 (107146562): mitogen-activated protein kinase 3 [K04371; EC 2.7.11.24]
* Mapk1 (107154676): mitogen-activated protein kinase 1 [K04371; EC 2.7.11.24]
* Rps6ka1 (107142087): ribosomal protein S6 kinase alpha-1 isoform X1 [K04373; EC 2.7.11.1]
* Rps6ka3 (107144267): ribosomal protein S6 kinase alpha-3 isoform X1 [K04373; EC 2.7.11.1]
* Rps6ka2 (107153160): ribosomal protein S6 kinase alpha-2 isoform X1 [K04373; EC 2.7.11.1]
* Rps6ka6 (107156088): ribosomal protein S6 kinase alpha-6 isoform X1 [K04373; EC 2.7.11.1]
* Atf4 (107155865): cyclic AMP-dependent transcription factor ATF-4 [K04374]
* Myc (107142789): myc proto-oncogene protein [K04377]
* Fos (107149351): protein c-Fos [K04379]
* Arrb1 (107156829): beta-arrestin-1 isoform X1 [K04439]
* Arrb2 (107159389): beta-arrestin-2 isoform X1 [K04439]
* Jak2 (107148240): tyrosine-protein kinase JAK2 isoform X1 [K04447; EC 2.7.10.2]
* Jun (107141712): transcription factor Jun [K04448]
* Atf2 (107136939): LOW QUALITY PROTEIN: cyclic AMP-dependent transcription factor ATF-2 [K04450]
* Akt3 (107140468): RAC-gamma serine/threonine-protein kinase isoform X2 [K04456; EC 2.7.11.1]
* Akt1 (107151082): RAC-alpha serine/threonine-protein kinase isoform X1 [K04456; EC 2.7.11.1]
* Akt2 (107151462): RAC-beta serine/threonine-protein kinase isoform X1 [K04456; EC 2.7.11.1]
* Ccnd1 (107156886): G1/S-specific cyclin-D1 [K04503]
* Gnai2 (107143459): guanine nucleotide-binding protein G(i) subunit alpha-2 isoform X1 [K04630]
* Gnai1 (107144582): LOW QUALITY PROTEIN: guanine nucleotide-binding protein G(i) subunit alpha-1 [K04630]
* Gnai3 (107158616): guanine nucleotide-binding protein G(i) subunit alpha-3 [K04630]
* Gnas (107137572): neuroendocrine secretory protein 55 [K04632]
* 107137583: guanine nucleotide-binding protein G(s) subunit alpha [K04632]
* Rps6kb1 (107150382): ribosomal protein S6 kinase beta-1 isoform X1 [K04688; EC 2.7.11.1]
* Rps6kb2 (107157003): ribosomal protein S6 kinase beta-2 isoform X1 [K04688; EC 2.7.11.1]
* Stat3 (107150570): signal transducer and activator of transcription 3 isoform X1 [K04692]
* Xiap (107152984): E3 ubiquitin-protein ligase XIAP isoform X1 [K04725; EC 2.3.2.27]
* Rela (107156942): transcription factor p65 [K04735]
* Chrna3 (107137909): neuronal acetylcholine receptor subunit alpha-3 [K04805]
* Chrna4 (125618932): neuronal acetylcholine receptor subunit alpha-4 [K04806]
* 107148489: CHRNA7-FAM7A fusion protein isoform X1 [K04809]
* Chrna9 (107139022): neuronal acetylcholine receptor subunit alpha-9 [K04810]
* Chrnb2 (107156601): neuronal acetylcholine receptor subunit beta-2 [K04813]
* Chrnb4 (107137910): neuronal acetylcholine receptor subunit beta-4 [K04815]
* Cacna1b (107159103): LOW QUALITY PROTEIN: voltage-dependent N-type calcium channel subunit alpha-1B [K04849]
* Cacna1c (107154890): voltage-dependent L-type calcium channel subunit alpha-1C isoform X1 [K04850]
* Cacna1d (107149619): voltage-dependent L-type calcium channel subunit alpha-1D isoform X1 [K04851]
* Cacna1f (107159825): voltage-dependent L-type calcium channel subunit alpha-1F isoform X1 [K04853]
* Cacna1s (107140653): voltage-dependent L-type calcium channel subunit alpha-1S [K04857]
* Vegfa (107143955): vascular endothelial growth factor A isoform X1 [K05448]
* Tnfsf11 (107140871): tumor necrosis factor ligand superfamily member 11 [K05473]
* Creb1 (107138645): cyclic AMP-responsive element-binding protein 1 isoform X2 [K05870]
* Dll4 (107138211): delta-like protein 4 [K06051]
* Dll3 (107151739): delta-like protein 3 [K06051]
* 107153087: delta-like protein 1 isoform X1 [K06051]
* 107153149: delta-like protein 1 [K06051]
* Jag1 (107140005): protein jagged-1 isoform X1 [K06052]
* Rb1 (107141039): retinoblastoma-associated protein isoform X2 [K06618]
* Cdc25a (107145391): M-phase inducer phosphatase 1 isoform X1 [K06645; EC 3.1.3.48]
* Mtor (107155502): serine/threonine-protein kinase mTOR [K07203; EC 2.7.11.1]
* 107151960: eukaryotic translation initiation factor 4E-binding protein 1-like [K07205]
* Eif4ebp1 (107155339): eukaryotic translation initiation factor 4E-binding protein 1 [K07205]
* Ikbke (107140610): inhibitor of nuclear factor kappa-B kinase subunit epsilon [K07211; EC 2.7.11.10]
* Ppara (107155798): peroxisome proliferator-activated receptor alpha isoform X1 [K07294]
* 107137939: cytochrome P450 1A1 [K07408; EC 1.14.14.1]
* 107137940: cytochrome P450 1A2 [K07409; EC 1.14.14.1]
* 107137344: cytochrome P450 1B1 [K07410; EC 1.14.14.1]
* 107151434: cytochrome P450 2B4-like isoform X1 [K07412; EC 1.14.14.1]
* 107151634: cytochrome P450 2B2-like isoform X1 [K07412; EC 1.14.14.1]
* 107133689: LOW QUALITY PROTEIN: cytochrome P450 3A9-like [K07424; EC 1.14.14.1]
* 107155930: cytochrome P450 3A9-like [K07424; EC 1.14.14.1]
* 107155932: cytochrome P450 3A9-like isoform X2 [K07424; EC 1.14.14.1]
* Kras (107152729): GTPase KRas isoform X1 [K07827]
* Nras (107156178): GTPase NRas [K07828]
* Adcy1 (107146235): adenylate cyclase type 1 [K08041; EC 4.6.1.1]
* Adcy2 (107146314): adenylate cyclase type 2 [K08042; EC 4.6.1.1]
* Adcy3 (107137043): adenylate cyclase type 3 isoform X1 [K08043; EC 4.6.1.1]
* Adcy4 (107147463): adenylate cyclase type 4 isoform X1 [K08044; EC 4.6.1.1]
* Adcy5 (107143106): adenylate cyclase type 5 [K08045; EC 4.6.1.1]
* Adcy6 (107148587): adenylate cyclase type 6 isoform X2 [K08046; EC 4.6.1.1]
* Adcy7 (107144878): adenylate cyclase type 7 isoform X1 [K08047; EC 4.6.1.1]
* Adcy8 (107143016): adenylate cyclase type 8 isoform X1 [K08048; EC 4.6.1.1]
* Adcy9 (107146665): adenylate cyclase type 9 [K08049; EC 4.6.1.1]
* Rxra (107159163): retinoic acid receptor RXR-alpha isoform X1 [K08524]
* Rxrb (107143792): LOW QUALITY PROTEIN: retinoic acid receptor RXR-beta [K08525]
* Rxrg (107147439): retinoic acid receptor RXR-gamma isoform X3 [K08526]
* Vdr (107148577): vitamin D3 receptor [K08539]
* Nr1i3 (107147468): constitutive androstane receptor [K08541]
* Esr1 (107156275): estrogen receptor isoform X1 [K08550]
* Esr2 (107145990): estrogen receptor beta isoform X1 [K08551]
* Pgr (107145913): progesterone receptor [K08556]
* Ar (107155629): androgen receptor [K08557]
* Ephx2 (107153899): bifunctional epoxide hydrolase 2 isoform X2 [K08726; EC 3.3.2.10, 3.1.3.76]
* 107147207: baculoviral IAP repeat-containing protein 5 [K08731]
* Birc5 (125610369): baculoviral IAP repeat-containing protein 5 isoform X1 [K08731]
* Creb5 (107146134): cyclic AMP-responsive element-binding protein 5 isoform X2 [K09047]
* Creb3l1 (107135791): cyclic AMP-responsive element-binding protein 3-like protein 1 isoform X3 [K09048]
* Creb3 (107147808): cyclic AMP-responsive element-binding protein 3 [K09048]
* Creb3l2 (107149021): cyclic AMP-responsive element-binding protein 3-like protein 2 [K09048]
* Creb3l4 (107156760): cyclic AMP-responsive element-binding protein 3-like protein 4 isoform X1 [K09048]
* Atf6b (107143753): cyclic AMP-dependent transcription factor ATF-6 beta isoform X1 [K09049]
* Ahr (107152626): aryl hydrocarbon receptor [K09093]
* Arnt (107156832): aryl hydrocarbon receptor nuclear translocator isoform X1 [K09097]
* Klf5 (107153266): krueppel-like factor 5 [K09206]
* Hsp90b1 (107139953): endoplasmin [K09487]
* Ccnd3 (107143908): G1/S-specific cyclin-D3 isoform X2 [K10152]
* Stat5a (107150571): signal transducer and activator of transcription 5A isoform X1 [K11223]
* 107150572: signal transducer and activator of transcription 5B isoform X1 [K11224]
* Kpnb1 (107160005): importin subunit beta-1 [K14293]
* Kpna6 (107142015): importin subunit alpha-6/7 [K15042]
* Kpna5 (107154853): importin subunit alpha-6/7 [K15042]
* Kpna7 (107155877): importin subunit alpha-1/8 [K15043]
* Kpna2 (107158352): importin subunit alpha-1/8 [K15043]
* Bcl6 (107154365): B-cell lymphoma 6 protein [K15618]
* Ptges3 (107140156): prostaglandin E synthase 3 isoform X1 [K15730; EC 5.3.99.3]
* E2f1 (107140105): transcription factor E2F1 [K17454]
* Aip (107157009): AH receptor-interacting protein [K17767]
* Aipl1 (107159355): AH receptor-interacting protein [K17767]
* Klf4 (107147718): krueppel-like factor 4 [K17846]
* Prkcb (107146552): protein kinase C beta type isoform X1 [K19662; EC 2.7.11.13]
* Prkcg (107158898): protein kinase C gamma type [K19663; EC 2.7.11.13]
* Notch2 (107158599): neurogenic locus notch homolog protein 2 [K20994]
* Ephx3 (107145290): epoxide hydrolase 3 [K22368; EC 3.3.2.10]
* Ephx4 (107155071): epoxide hydrolase 4 [K22369; EC 3.3.-.-]
* Kpna3 (107141022): importin subunit alpha-4/3 [K23583]
* Kpna4 (107151152): importin subunit alpha-4/3 [K23583]
* Kpna1 (107143244): importin subunit alpha-5 [K23940]
* Paqr7 (107142104): membrane progestin receptor alpha [K25039]
* Paqr8 (107143990): membrane progestin receptor beta [K25040]
* Paqr5 (107137978): membrane progestin receptor gamma [K25041]
